Clusters of the STRING functional association network
Organism: Trifolium pratense

Reverse transcriptase (RNA-dependent DNA polymerase): L195_g048799, L195_g049228, L195_g049964, L195_g050370, L195_g051410, L195_g051680, L195_g051802, L195_g052148, L195_g052710, L195_g052816, L195_g029023, L195_g029680, L195_g032702, L195_g033079, L195_g034246, L195_g040060, L195_g047711, L195_g015788, L195_g017762, L195_g017967, L195_g020788, L195_g022186, L195_g023152, L195_g023226, L195_g024087, L195_g024800, L195_g024835, L195_g026739, L195_g001932, L195_g009969, L195_g011070
Reverse transcriptase (RNA-dependent DNA polymerase): L195_g049228, L195_g049964, L195_g050370, L195_g051410, L195_g051680, L195_g051802, L195_g052148, L195_g052710, L195_g029023, L195_g032702, L195_g033079, L195_g034246, L195_g047711, L195_g017967, L195_g020788, L195_g022186, L195_g023226, L195_g024087, L195_g024835, L195_g001932, L195_g009969
Reverse transcriptase (RNA-dependent DNA polymerase): L195_g049964, L195_g050370, L195_g051410, L195_g051802, L195_g052148, L195_g052710, L195_g029023, L195_g017967, L195_g020788, L195_g022186, L195_g023226, L195_g024087, L195_g001932
Reverse transcriptase (RNA-dependent DNA polymerase): L195_g049964, L195_g051410, L195_g051802, L195_g052710, L195_g029023, L195_g017967, L195_g020788, L195_g024087
Reverse transcriptase (RNA-dependent DNA polymerase): L195_g050370, L195_g052148, L195_g022186, L195_g023226, L195_g001932
Endonuclease/Exonuclease/phosphatase family, and Reverse transcriptase (RNA-dependent DNA polymerase): L195_g049228, L195_g051680, L195_g032702, L195_g033079, L195_g034246, L195_g047711
Mixed, incl. Primary miRNA processing, and Splicing factor, RBM39-like: L195_g048414, L195_g058565, L195_g050487, L195_g052018, L195_g054188, L195_g027259, L195_g029606, L195_g033410, L195_g033433, L195_g035035, L195_g035410, L195_g035490, L195_g035530, L195_g039639, L195_g039785, L195_g042551, L195_g046315, L195_g015825, L195_g016579, L195_g016985, L195_g017387, L195_g017571, L195_g018853, L195_g020910, L195_g023422, L195_g023917, L195_g024020, L195_g024311, L195_g026610, L195_g000295, L195_g000388, L195_g000440, L195_g000537, L195_g001040, L195_g001805, L195_g002233, L195_g002400, L195_g003078, L195_g003411, L195_g003788, L195_g005122, L195_g005464, L195_g005487, L195_g005577, L195_g005646, L195_g006318, L195_g006370, L195_g006981, L195_g007345, L195_g008028, L195_g008196, L195_g009349, L195_g011862, L195_g012663
Mixed, incl. Splicing factor, RBM39-like, and U1 snRNP: L195_g058565, L195_g052018, L195_g027259, L195_g029606, L195_g033433, L195_g035410, L195_g035490, L195_g035530, L195_g039639, L195_g039785, L195_g046315, L195_g016985, L195_g017571, L195_g018853, L195_g023422, L195_g023917, L195_g000388, L195_g000440, L195_g000537, L195_g001040, L195_g001805, L195_g002233, L195_g003788, L195_g005122, L195_g005464, L195_g005646, L195_g006318, L195_g006370, L195_g008028, L195_g008196, L195_g011862
Endonuclease/Exonuclease/phosphatase family, and Reverse transcriptase (RNA-dependent DNA polymerase): L195_g029680, L195_g040060, L195_g015788, L195_g017762, L195_g023152, L195_g024800, L195_g026739, L195_g011070
Mixed, incl. U1 snRNP, and Splicing factor, RBM39-like: L195_g058565, L195_g052018, L195_g029606, L195_g033433, L195_g035410, L195_g035490, L195_g039785, L195_g016985, L195_g018853, L195_g023422, L195_g023917, L195_g000388, L195_g000440, L195_g000537, L195_g001040, L195_g001805, L195_g002233, L195_g003788, L195_g005122, L195_g005464, L195_g008028, L195_g008196
Mixed, incl. U1 snRNP, and This domain family is found in eukaryotes, and is approximately 120 amino acids in length. There are two conserved sequence motifs: YGL and LRDR. This family is related to GATase enzyme domains.: L195_g058565, L195_g052018, L195_g035410, L195_g039785, L195_g016985, L195_g018853, L195_g023422, L195_g023917, L195_g000388, L195_g000537, L195_g001040, L195_g003788, L195_g005122, L195_g005464, L195_g008028, L195_g008196
Reverse transcriptase (RNA-dependent DNA polymerase): L195_g051239, L195_g042666, L195_g044988, L195_g020870, L195_g020925
Reverse transcriptase (RNA-dependent DNA polymerase): L195_g059391, L195_g052140, L195_g054618, L195_g055415, L195_g027471, L195_g028489, L195_g030214, L195_g034154, L195_g035240, L195_g037205, L195_g039369, L195_g040030, L195_g040061, L195_g000079, L195_g005801, L195_g012719, L195_g014679
Reverse transcriptase (RNA-dependent DNA polymerase): L195_g059391, L195_g055415, L195_g028489, L195_g035240, L195_g037205, L195_g039369, L195_g040030, L195_g040061, L195_g000079, L195_g005801, L195_g012719, L195_g014679
RNA-directed DNA polymerase activity, and Reverse transcriptase (RNA-dependent DNA polymerase): L195_g055415, L195_g035240, L195_g037205, L195_g039369, L195_g040030, L195_g040061, L195_g005801
Endonuclease/Exonuclease/phosphatase family, and Reverse transcriptase (RNA-dependent DNA polymerase): L195_g059391, L195_g028489, L195_g000079, L195_g012719, L195_g014679
U1 snRNP, and PWI domain superfamily: L195_g052018, L195_g035410, L195_g039785, L195_g018853, L195_g000388, L195_g001040, L195_g003788, L195_g005122, L195_g005464, L195_g008028, L195_g008196
Reverse transcriptase (RNA-dependent DNA polymerase): L195_g052140, L195_g054618, L195_g027471, L195_g030214, L195_g034154
Reverse transcriptase (RNA-dependent DNA polymerase): L195_g058509, L195_g059457, L195_g054762, L195_g028181, L195_g047708, L195_g025887
Pre-mRNA-processing factor Prp40, and Luc7-related: L195_g035410, L195_g000388, L195_g001040, L195_g005464, L195_g008196
Reverse transcriptase (RNA-dependent DNA polymerase): L195_g050299, L195_g058623, L195_g058898, L195_g058910, L195_g058960, L195_g059415, L195_g051395, L195_g051496, L195_g051542, L195_g060016, L195_g060137, L195_g051890, L195_g060379, L195_g052436, L195_g060838, L195_g060912, L195_g061807, L195_g062175, L195_g062280, L195_g054279, L195_g054759, L195_g055408, L195_g056110, L195_g056339, L195_g056391, L195_g056604, L195_g057600, L195_g057997, L195_g027267, L195_g032266, L195_g037645, L195_g039431, L195_g041680, L195_g042022, L195_g043753, L195_g043802, L195_g044290, L195_g044650, L195_g046126, L195_g047643, L195_g017966, L195_g020006, L195_g020401, L195_g021438, L195_g005366, L195_g007153, L195_g007705, L195_g010685, L195_g011923, L195_g012836, L195_g013530
Reverse transcriptase (RNA-dependent DNA polymerase): L195_g050299, L195_g058623, L195_g058898, L195_g058910, L195_g059415, L195_g051395, L195_g051496, L195_g051542, L195_g060016, L195_g051890, L195_g060379, L195_g052436, L195_g060838, L195_g060912, L195_g061807, L195_g062175, L195_g062280, L195_g054759, L195_g056110, L195_g056339, L195_g056391, L195_g056604, L195_g057600, L195_g057997, L195_g027267, L195_g032266, L195_g041680, L195_g042022, L195_g043753, L195_g043802, L195_g044290, L195_g044650, L195_g046126, L195_g047643, L195_g017966, L195_g020401, L195_g021438, L195_g005366, L195_g007153, L195_g010685, L195_g011923, L195_g013530
Reverse transcriptase (RNA-dependent DNA polymerase): L195_g058623, L195_g058898, L195_g051496, L195_g051542, L195_g060016, L195_g051890, L195_g060379, L195_g052436, L195_g060838, L195_g060912, L195_g062175, L195_g054759, L195_g056110, L195_g056339, L195_g056391, L195_g056604, L195_g057600, L195_g057997, L195_g027267, L195_g032266, L195_g041680, L195_g042022, L195_g043753, L195_g043802, L195_g044290, L195_g044650, L195_g047643, L195_g017966, L195_g020401, L195_g011923, L195_g013530
Reverse transcriptase (RNA-dependent DNA polymerase): L195_g051496, L195_g051542, L195_g051890, L195_g060838, L195_g060912, L195_g062175, L195_g054759, L195_g056110, L195_g056339, L195_g056391, L195_g056604, L195_g057997, L195_g027267, L195_g042022, L195_g043753, L195_g043802, L195_g044650, L195_g047643, L195_g017966, L195_g020401, L195_g011923
RNA-directed DNA polymerase activity, and Reverse transcriptase (RNA-dependent DNA polymerase): L195_g051496, L195_g051542, L195_g060838, L195_g060912, L195_g062175, L195_g054759, L195_g056391, L195_g027267, L195_g042022, L195_g043753, L195_g044650, L195_g017966, L195_g020401, L195_g011923
RNA-directed DNA polymerase activity, and Reverse transcriptase (RNA-dependent DNA polymerase): L195_g051542, L195_g060838, L195_g062175, L195_g027267, L195_g042022, L195_g017966
Reverse transcriptase (RNA-dependent DNA polymerase): L195_g051890, L195_g056110, L195_g056339, L195_g056604, L195_g043802, L195_g047643
Reverse transcriptase (RNA-dependent DNA polymerase): L195_g058623, L195_g058898, L195_g060016, L195_g060379, L195_g052436, L195_g057600, L195_g032266, L195_g041680, L195_g044290, L195_g013530
RNA-directed DNA polymerase activity: L195_g052436, L195_g057600, L195_g032266, L195_g044290, L195_g013530
Reverse transcriptase (RNA-dependent DNA polymerase): L195_g058623, L195_g058898, L195_g060016, L195_g060379, L195_g041680
Endonuclease/Exonuclease/phosphatase family, and Reverse transcriptase (RNA-dependent DNA polymerase): L195_g050299, L195_g058910, L195_g059415, L195_g051395, L195_g061807, L195_g062280, L195_g046126, L195_g021438, L195_g005366, L195_g007153, L195_g010685
Reverse transcriptase (RNA-dependent DNA polymerase): L195_g050299, L195_g051395, L195_g061807, L195_g062280, L195_g007153
RNA-directed DNA polymerase, and Reverse transcriptase (RNA-dependent DNA polymerase): L195_g060137, L195_g037645, L195_g020006, L195_g007705, L195_g012836
RNA-directed DNA polymerase activity, and Reverse transcriptase (RNA-dependent DNA polymerase): L195_g049628, L195_g051046, L195_g059756, L195_g034683, L195_g034994, L195_g039284, L195_g042098, L195_g015995, L195_g018541, L195_g023217
RNA-directed DNA polymerase activity: L195_g049628, L195_g051046, L195_g059756, L195_g039284, L195_g018541
Reverse transcriptase (RNA-dependent DNA polymerase): L195_g034683, L195_g034994, L195_g042098, L195_g015995, L195_g023217
RNA-directed DNA polymerase activity: L195_g058456, L195_g058577, L195_g060766, L195_g031955, L195_g022089
Reverse transcriptase (RNA-dependent DNA polymerase): L195_g058325, L195_g060051, L195_g052016, L195_g052371, L195_g053882, L195_g042148
Mixed, incl. Endonuclease/Exonuclease/phosphatase family, and SUMO is transferred from E1 to E2 (UBE2I, UBC9): L195_g027338, L195_g033396, L195_g035642, L195_g037096, L195_g045441, L195_g047303, L195_g020219, L195_g020667, L195_g021513, L195_g024837, L195_g006884, L195_g013450
Mixed, incl. SUMO is transferred from E1 to E2 (UBE2I, UBC9), and RNA-directed DNA polymerase: L195_g033396, L195_g047303, L195_g020219, L195_g020667, L195_g021513
